Clusters of the STRING functional association network
Organism: Lupinus angustifolius
Each line gives the genes, then the name.

TanjilG_14384, TanjilG_14382, TanjilG_16536, TanjilG_19313, TanjilG_14908, TanjilG_14001, TanjilG_18011, TanjilG_26701, TanjilG_11443, TanjilG_25237, TanjilG_02171, TanjilG_29281, TanjilG_07603, TanjilG_03807, TanjilG_13970, TanjilG_16099, TanjilG_26714, TanjilG_31390, TanjilG_13736, TanjilG_07128, TanjilG_26087, TanjilG_26222, TanjilG_20015, TanjilG_01250, TanjilG_01293, TanjilG_28184, TanjilG_30664, TanjilG_04588, TanjilG_13332, TanjilG_03617 -> Mixed, incl. DDE transposase sub-family, and Peptidase M28
TanjilG_14384, TanjilG_14382, TanjilG_16536, TanjilG_26701, TanjilG_11443, TanjilG_25237, TanjilG_02171, TanjilG_07603, TanjilG_03807, TanjilG_16099, TanjilG_26714, TanjilG_31390, TanjilG_13736, TanjilG_20015, TanjilG_01250, TanjilG_28184, TanjilG_13332, TanjilG_03617 -> Mixed, incl. Peptidase M28, and Prenylcysteine methylesterase activity
TanjilG_14384, TanjilG_14382, TanjilG_11443, TanjilG_25237, TanjilG_02171, TanjilG_07603, TanjilG_13736, TanjilG_03617 -> Peptidase M28, and Peptidase S33
TanjilG_16536, TanjilG_26701, TanjilG_16099, TanjilG_31390, TanjilG_28184 -> Prenylcysteine methylesterase activity, and C-terminal protein methylation
TanjilG_19313, TanjilG_14908, TanjilG_14001, TanjilG_18011, TanjilG_29281, TanjilG_13970, TanjilG_07128, TanjilG_26087, TanjilG_26222, TanjilG_01293, TanjilG_30664, TanjilG_04588 -> Mixed, incl. DDE transposase sub-family, and Glucose/Sorbosone dehydrogenase
TanjilG_14001, TanjilG_07128, TanjilG_26087, TanjilG_01293, TanjilG_04588 -> DDE transposase sub-family, and Glucose/Sorbosone dehydrogenase
TanjilG_19313, TanjilG_14908, TanjilG_18011, TanjilG_29281, TanjilG_26222 -> Protein of unknown function DUF1517, and FCERI mediated MAPK activation
TanjilG_14000, TanjilG_24276, TanjilG_29107, TanjilG_05320, TanjilG_30948, TanjilG_02268, TanjilG_05277, TanjilG_28793, TanjilG_15993, TanjilG_30565, TanjilG_29048 -> Mixed, incl. Iron ion import across plasma membrane, and Response to iron ion
TanjilG_14000, TanjilG_05320, TanjilG_02268, TanjilG_28793, TanjilG_15993, TanjilG_30565 -> Mixed, incl. Glucose/Sorbosone dehydrogenase, and Response to iron ion
TanjilG_24276, TanjilG_29107, TanjilG_30948, TanjilG_05277, TanjilG_29048 -> Iron ion import across plasma membrane, and Modified RING finger domain
TanjilG_31149, TanjilG_18693, TanjilG_07910, TanjilG_10056, TanjilG_09896, TanjilG_09897, TanjilG_18000, TanjilG_12023, TanjilG_30728, TanjilG_25419, TanjilG_16421, TanjilG_31234, TanjilG_05550, TanjilG_06464, TanjilG_32206, TanjilG_09588, TanjilG_15390, TanjilG_12273, TanjilG_28668, TanjilG_27146, TanjilG_12519, TanjilG_17385, TanjilG_27501, TanjilG_10435, TanjilG_05012, TanjilG_23470, TanjilG_01218, TanjilG_01219, TanjilG_04535, TanjilG_29093 -> Mixed, incl. Serine incorporator (Serinc), and Endonuclease V
TanjilG_18693, TanjilG_07910, TanjilG_10056, TanjilG_09896, TanjilG_09897, TanjilG_18000, TanjilG_12023, TanjilG_30728, TanjilG_25419, TanjilG_16421, TanjilG_31234, TanjilG_06464, TanjilG_32206, TanjilG_12273, TanjilG_27146, TanjilG_12519, TanjilG_17385, TanjilG_27501, TanjilG_10435, TanjilG_05012, TanjilG_23470, TanjilG_01218, TanjilG_01219, TanjilG_04535, TanjilG_29093 -> Mixed, incl. Serine incorporator (Serinc), and Endonuclease V
TanjilG_18693, TanjilG_10056, TanjilG_09896, TanjilG_09897, TanjilG_12023, TanjilG_25419, TanjilG_32206, TanjilG_10435, TanjilG_05012, TanjilG_23470, TanjilG_04535, TanjilG_29093 -> Mixed, incl. Serine incorporator (Serinc), and ATP-dependent protease La (LON) substrate-binding domain
TanjilG_10056, TanjilG_12023, TanjilG_25419, TanjilG_10435, TanjilG_05012, TanjilG_23470, TanjilG_29093 -> Mixed, incl. Serine incorporator (Serinc), and PCH1
TanjilG_10520, TanjilG_02385, TanjilG_22149, TanjilG_21217, TanjilG_20389 -> U5 snRNA 3-end processing, and KH domain
TanjilG_07910, TanjilG_18000, TanjilG_16421, TanjilG_31234, TanjilG_06464, TanjilG_12273, TanjilG_27146, TanjilG_12519, TanjilG_17385, TanjilG_01218, TanjilG_01219 -> Mixed, incl. Endonuclease V, and VPRBP/DCAF1 family
TanjilG_07910, TanjilG_16421, TanjilG_31234, TanjilG_12273, TanjilG_12519, TanjilG_17385 -> VPRBP/DCAF1 family, and Uracil-DNA glycosylase-like
TanjilG_31149, TanjilG_05550, TanjilG_09588, TanjilG_15390, TanjilG_28668 -> DUF3741-associated sequence motif, and Phosphoesterase
TanjilG_28414, TanjilG_07563, TanjilG_25203, TanjilG_25204, TanjilG_07739, TanjilG_07905, TanjilG_21692, TanjilG_07904, TanjilG_10032, TanjilG_14440, TanjilG_18739, TanjilG_12142, TanjilG_02173, TanjilG_21108, TanjilG_02379, TanjilG_05558, TanjilG_23701, TanjilG_30762, TanjilG_19493, TanjilG_11372, TanjilG_24173, TanjilG_05306, TanjilG_13134, TanjilG_13133, TanjilG_24305, TanjilG_02890, TanjilG_20650, TanjilG_25506, TanjilG_05309, TanjilG_07063, TanjilG_12515, TanjilG_16646, TanjilG_16745, TanjilG_08497, TanjilG_09105, TanjilG_05759, TanjilG_10395, TanjilG_29610, TanjilG_05070, TanjilG_30157, TanjilG_00683, TanjilG_00657, TanjilG_00762, TanjilG_02730, TanjilG_16053, TanjilG_04214, TanjilG_04678, TanjilG_24554, TanjilG_08577, TanjilG_18898, TanjilG_19068, TanjilG_19093 -> SNARE complex, and Remorin, N-terminal
TanjilG_07563, TanjilG_07739, TanjilG_21692, TanjilG_14440, TanjilG_18739, TanjilG_12142, TanjilG_02379, TanjilG_05558, TanjilG_19493, TanjilG_24173, TanjilG_24305, TanjilG_20650, TanjilG_25506, TanjilG_07063, TanjilG_16646, TanjilG_16745, TanjilG_09105, TanjilG_00683, TanjilG_02730, TanjilG_16053, TanjilG_04214, TanjilG_08577, TanjilG_19093 -> Mixed, incl. Soluble NSF attachment protein activity, and SNARE domain
TanjilG_07739, TanjilG_21692, TanjilG_14440, TanjilG_18739, TanjilG_12142, TanjilG_02379, TanjilG_24173, TanjilG_20650, TanjilG_25506, TanjilG_16646, TanjilG_00683, TanjilG_02730, TanjilG_16053, TanjilG_04214, TanjilG_19093 -> Soluble NSF attachment protein activity, and Syntaxin
TanjilG_07739, TanjilG_14440, TanjilG_18739, TanjilG_24173, TanjilG_20650, TanjilG_16053, TanjilG_04214 -> Mixed, incl. Vesicle transport v-SNARE, N-terminal, and SNARE domain
TanjilG_28414, TanjilG_25203, TanjilG_25204, TanjilG_07905, TanjilG_10032, TanjilG_02173, TanjilG_23701, TanjilG_30762, TanjilG_11372, TanjilG_05306, TanjilG_13134, TanjilG_13133, TanjilG_05309, TanjilG_12515, TanjilG_05759, TanjilG_10395, TanjilG_29610, TanjilG_05070, TanjilG_00657, TanjilG_00762, TanjilG_24554, TanjilG_18898 -> Intra-Golgi traffic, and Transcytosis
TanjilG_07905, TanjilG_10032, TanjilG_02173, TanjilG_30762, TanjilG_11372, TanjilG_13134, TanjilG_13133, TanjilG_05309, TanjilG_12515, TanjilG_10395, TanjilG_29610, TanjilG_05070, TanjilG_00657, TanjilG_00762 -> Mixed, incl. Snare region anchored in the vesicle membrane C-terminus, and Syntaxin-5 N-terminal, Sly1p-binding domain
TanjilG_07905, TanjilG_02173, TanjilG_30762, TanjilG_13133, TanjilG_10395, TanjilG_00762 -> Mixed, incl. Snare region anchored in the vesicle membrane C-terminus, and YKT6, SNARE motif
TanjilG_10032, TanjilG_13134, TanjilG_05309, TanjilG_12515, TanjilG_29610 -> Snare region anchored in the vesicle membrane C-terminus, and Transcytosis
TanjilG_06280, TanjilG_11109, TanjilG_22303, TanjilG_13916, TanjilG_06279, TanjilG_32106, TanjilG_01897, TanjilG_08714, TanjilG_26101, TanjilG_10417, TanjilG_29532, TanjilG_14981 -> Mixed, incl. Dsl1/NZR complex, and Vesicle-trafficking protein Sec22
TanjilG_06280, TanjilG_08714, TanjilG_26101, TanjilG_10417, TanjilG_29532 -> Dsl1/NZR complex, and Spindle checkpoint signaling
TanjilG_25139, TanjilG_13067, TanjilG_27607, TanjilG_06708, TanjilG_06626, TanjilG_21767, TanjilG_02394, TanjilG_12771, TanjilG_24321, TanjilG_08097, TanjilG_29417, TanjilG_09051, TanjilG_20842, TanjilG_22003, TanjilG_26318, TanjilG_30298, TanjilG_32255, TanjilG_06063, TanjilG_08007, TanjilG_18911, TanjilG_13261, TanjilG_18461 -> Helical region found in SNAREs, and Secretory granule
TanjilG_25139, TanjilG_27607, TanjilG_06708, TanjilG_06626, TanjilG_21767, TanjilG_02394, TanjilG_24321, TanjilG_08097, TanjilG_22003, TanjilG_26318, TanjilG_30298, TanjilG_32255, TanjilG_06063, TanjilG_18911, TanjilG_13261, TanjilG_18461 -> NPSN/SNAP25-like, N-terminal SNARE domain, and Secretory granule
TanjilG_27607, TanjilG_06708, TanjilG_06626, TanjilG_21767, TanjilG_02394, TanjilG_08097, TanjilG_22003, TanjilG_26318, TanjilG_30298, TanjilG_06063, TanjilG_18911 -> Secretory granule, and NPSN/SNAP25-like, N-terminal SNARE domain
TanjilG_27607, TanjilG_21767, TanjilG_02394, TanjilG_22003, TanjilG_18911 -> Mixed, incl. Myosin II binding, and Secretory granule
TanjilG_25139, TanjilG_24321, TanjilG_32255, TanjilG_13261, TanjilG_18461 -> Mixed, incl. Myosin II binding, and Secretory granule
TanjilG_05157, TanjilG_06777, TanjilG_14087, TanjilG_00614, TanjilG_06841, TanjilG_16369, TanjilG_16329, TanjilG_28548, TanjilG_12888, TanjilG_19892, TanjilG_21120, TanjilG_12889, TanjilG_13836, TanjilG_05414, TanjilG_05354, TanjilG_00086, TanjilG_25455, TanjilG_21572, TanjilG_27134, TanjilG_07047, TanjilG_17109, TanjilG_17108, TanjilG_27523, TanjilG_30085, TanjilG_00765, TanjilG_23626, TanjilG_15441, TanjilG_31780, TanjilG_30662, TanjilG_28984, TanjilG_25287 -> Retrograde transport at the Trans-Golgi-Network, and Syndetin
TanjilG_05157, TanjilG_06777, TanjilG_14087, TanjilG_16369, TanjilG_28548, TanjilG_19892, TanjilG_21120, TanjilG_13836, TanjilG_05414, TanjilG_05354, TanjilG_00086, TanjilG_25455, TanjilG_21572, TanjilG_27134, TanjilG_07047, TanjilG_17109, TanjilG_17108, TanjilG_27523, TanjilG_30085, TanjilG_00765, TanjilG_23626, TanjilG_15441, TanjilG_31780, TanjilG_30662 -> Retrograde transport at the Trans-Golgi-Network, and Syndetin
TanjilG_05157, TanjilG_16369, TanjilG_28548, TanjilG_13836, TanjilG_00086, TanjilG_25455, TanjilG_21572, TanjilG_27523, TanjilG_00765, TanjilG_30662 -> Golgi transport complex
TanjilG_05157, TanjilG_16369, TanjilG_25455, TanjilG_27523, TanjilG_00765 -> Golgi transport complex
TanjilG_06777, TanjilG_05414, TanjilG_05354, TanjilG_27134, TanjilG_07047, TanjilG_17109, TanjilG_17108, TanjilG_23626, TanjilG_15441, TanjilG_31780 -> GARP complex, and Syndetin
TanjilG_06777, TanjilG_27134, TanjilG_07047, TanjilG_23626, TanjilG_15441 -> GARP complex
TanjilG_00614, TanjilG_06841, TanjilG_12888, TanjilG_12889, TanjilG_28984, TanjilG_25287 -> Guanyl-nucleotide exchange factor complex, and Golgi to plasma membrane protein transport
